MapMan bin: Vesicle trafficking > exocytic trafficking > secretory vesicle trafficking > membrane trafficking factor (GFS9)
Species: Utricularia gibba
Database: MapMan bin assignment (PLAZA 5.0)
Identifier: 22.5.3.1
Parent bin: Vesicle trafficking > exocytic trafficking > secretory vesicle trafficking

Genes assigned to this bin (1):
- unitig_26.g9160
